Organism: Labedaea rhizosphaerae. Proteins placed by automatic annotation (unreviewed entries).

Sub-pathway: S-adenosyl-L-methionine from L-methionine
Step 1 of 1: methionine adenosyltransferase (EC 2.5.1.6). Genes: metK (EV186_1021047, A0A4R6SHY1)
  L-methionine + ATP + H2O = S-adenosyl-L-methionine + phosphate + diphosphate [RHEA:21080]

Pathway: S-adenosyl-L-methionine biosynthesis (amino-acid biosynthesis) in Labedaea rhizosphaerae.
